3-deoxy-D-manno-octulosonate biosynthesis in Candidatus Purcelliella pentastirinorum

Class: Carbohydrate biosynthesis. Proteins placed by automatic annotation (unreviewed entries).

Sub-pathway: 3-deoxy-D-manno-octulosonate from D-ribulose 5-phosphate
Step 3 of 3: 3-deoxy-manno-octulosonate-8-phosphatase (EC 3.1.3.45). Genes: C9I82_008 (A0A346DZ35)
  3-deoxy-alpha-D-manno-2-octulosonate-8-phosphate + H2O = 3-deoxy-alpha-D-manno-oct-2-ulosonate + phosphate [RHEA:11500]
